KBase model GCF_001908275.1: Oxidative Phosphorylation
Organism: Paenibacillus xylanexedens
10 reactions and 23 genes.
The model file names no subsystems; reactions are grouped by the subsystem or pathway that their identifiers have in BiGG, VMH, KEGG or MetaCyc, so a group may be only a fragment of its pathway.

- 2 H+ [cytosol] + H2 [cytosol] + Ubiquinone-8 [cytosol] → 2 H+ [extracellular space] + Ubiquinol-8 [cytosol]. hydrogenase (ubiquinone-8: 2 protons) (EC 1.18.99.1), encoded by BS614_RS18875 and BS614_RS07910 and BS614_RS29245 and BS614_RS01280.
- FADH2 + Ubiquinone-8 → FAD + H+ + Ubiquinol-8 in the cytosol. succinate dehyrdogenase, encoded by (sdhB [BS614_RS28105] and sdhA [BS614_RS28110]) or BS614_RS28115.
- NADH + H+ + 2-Demethylmenaquinone 8 → NAD + 2-Demethylmenaquinol 8 in the cytosol. quinone reductase (EC 1.6.5.2, 1.6.5.3), encoded by BS614_RS28275 and BS614_RS01650 and BS614_RS28410 and BS614_RS00640.
- L-Lactate + Ubiquinone-8 → Pyruvate + Ubiquinol-8 in the cytosol. lactate oxidation (EC 1.1.2.3), encoded by BS614_RS06055 and BS614_RS20945.
- 2 H+ [cytosol] + Nitrate [cytosol] + Ubiquinol-8 [cytosol] → H2O [cytosol] + 2 H+ [extracellular space] + Nitrite [cytosol] + Ubiquinone-8 [cytosol]. Nitrate reductase (Ubiquinol-8) (EC 1.7.99.4), encoded by nasC [BS614_RS08385].
- 2 H+ [cytosol] + Nitrate [cytosol] + Menaquinol 8 [cytosol] ⇌ H2O [cytosol] + 2 H+ [extracellular space] + Nitrite [cytosol] + Menaquinone 8 [cytosol]. Nitrate reductase (Menaquinol-8), encoded by (nirB [BS614_RS25150] and nirB [BS614_RS08380]) or nasC [BS614_RS08385].
- NADH + H+ + Menaquinone 8 → NAD + Menaquinol 8 in the cytosol. NADH dehydrogenase (menaquinone-8 & 0 protons) (EC 1.6.5.3), encoded by BS614_RS28410 and BS614_RS01650 and BS614_RS28275 and BS614_RS00640.
- 0.5 O2 [cytosol] + 2 H+ [cytosol] + Menaquinol 8 [cytosol] → H2O [cytosol] + 2 H+ [extracellular space] + Menaquinone 8 [cytosol]. cytochrome oxidase bd (menaquinol-8: 2 protons), encoded by cyoA [BS614_RS29415] or (BS614_RS18875 and BS614_RS29245 and BS614_RS01280) or cyoC [BS614_RS29405] or (BS614_RS18880 and cydB [BS614_RS01275] and BS614_RS29240) or BS614_RS28115 or cyoD [BS614_RS29400] or BS614_RS29410.
- Glycerol-3-phosphate + Menaquinone 8 → Glycerone-phosphate + Menaquinol 8 in the cytosol. glycerol-3-phosphate dehydrogenase (menaquinone-8) (EC 1.1.99.5), encoded by BS614_RS01180.
- L-Lactate + Menaquinone 8 → Pyruvate + Menaquinol 8 in the cytosol. L-Lactate dehydrogenase (menaquinone) (EC 1.1.2.3), encoded by BS614_RS06055 and BS614_RS20945.